Organism: Rhodoluna lacicola MWH-Ta8, genome GCF_000699505.1 (Actinomycetota); 1 of 6 orthologous groups of one pathway present.

- SuhB, Archaeal fructose-1,6-bisphosphatase (COG0483; EC 3.1.3.11): RHOLA_RS04770 (WP_038502753.1, 257 aa)
  beta-D-fructose 1,6-bisphosphate + H2O = beta-D-fructose 6-phosphate + phosphate
Not found in this genome: PpsA (COG0574), PckA (COG1866), PckG (COG1274), Fbp (COG0158), FbpC (COG3855)

Pathway or system: Gluconeogenesis.
